Organism: Nitritalea halalkaliphila LW7. Proteins placed by automatic annotation (unreviewed entries).

Other members. Genes: A3SI_06939 (I5C5E0)

Pathway: UMP biosynthesis via salvage pathway (pyrimidine metabolism) in Nitritalea halalkaliphila LW7.
